[NiFe] hydrogenase maturation in Roseovarius lutimaris

Class: Protein modification. Proteins placed by automatic annotation (unreviewed entries).

Member. Genes: SAMN04487859_13123 (A0A1I5GIT3)
  C-terminal L-cysteinyl-[HypE protein] + carbamoyl phosphate + ATP + H2O = C-terminal S-carboxamide-L-cysteinyl-[HypE protein] + AMP + phosphate + diphosphate + H(+) [RHEA:55636]
